# Polyketide sugar unit biosynthesis - Butyrate-producing bacterium SS3/4
KEGG pathway bprs00523
Organism: Butyrate-producing bacterium SS3/4 (Prokaryotes > Bacteria > Clostridia > unclassified Eubacteriales)
Derived from the reference map by orthology, which does not show that the pathway is active here.
Class: Metabolism > Metabolism of terpenoids and polyketides

dTDP-L-Rha biosynthesis, Glc-1P => dTDP-L-Rha (module M00793, complete in this genome)
(1) D-Glucose 1-phosphate => dTDP-glucose. dTTP + D-Glucose 1-phosphate <=> Diphosphate + dTDP-glucose (R02328, EC 2.7.7.24). Catalysed by glucose-1-phosphate thymidylyltransferase: CK3_03360.
(2) dTDP-glucose => dTDP-4-oxo-6-deoxy-D-glucose. dTDP-glucose <=> dTDP-4-oxo-6-deoxy-D-glucose + H2O (R06513, EC 4.2.1.46). Catalysed by dTDP-glucose 4,6-dehydratase: CK3_03380.
(3) dTDP-4-oxo-6-deoxy-D-glucose <=> dTDP-4-dehydro-beta-L-rhamnose (R06514, EC 5.1.3.13). Catalysed by dTDP-4-dehydrorhamnose 3,5-epimerase: CK3_20280.
(4) dTDP-4-dehydro-beta-L-rhamnose => dTDP-L-rhamnose. dTDP-L-rhamnose + NADP+ <=> dTDP-4-dehydro-beta-L-rhamnose + NADPH + H+ (R02777, EC 1.1.1.133). Catalysed by dTDP-4-dehydrorhamnose reductase: CK3_03390.

Compounds on the reference map, across all species
D-Glucose 1-phosphate; dTDP-4-dehydro-beta-L-rhamnose; dTDP-glucose; dTDP-6-deoxy-beta-L-talose; dTDP-L-rhamnose; dTDP-4-amino-4,6-dideoxy-D-glucose; dTDP-D-glucuronate; dTDP-3,4-dioxo-2,6-dideoxy-D-glucose; dTDP-D-fucose; dTDP-4-dimethylamino-4,6-dideoxy-5-C-methyl-D-allose; dTDP-4-oxo-5-C-methyl-L-rhamnose; dTDP-4-amino-4,6-dideoxy-5-C-methyl-D-allose; dTDP-4-oxo-6-deoxy-D-glucose; dTDP-3-oxo-6-deoxy-D-glucose; dTDP-3-oxo-4,6-dideoxy-D-glucose; dTDP-3-amino-3,4,6-trideoxy-D-glucose; dTDP-D-desosamine; dTDP-6-deoxy-D-allose; dTDP-3-methyl-4-oxo-2,6-dideoxy-L-allose; dTDP-L-mycarose; Maltol; dTDP-L-megosamine; dTDP-L-olivose; dTDP-L-oleandrose; dTDP-4-oxo-2,6-dideoxy-D-glucose; dTDP-3-amino-3,6-dideoxy-D-glucose; dTDP-4-oxo-6-deoxy-D-allose; dTDP-4-oxo-2,6-dideoxy-L-mannose; dTDP-4-oxo-2,6-dideoxy-D-allose; dTDP-D-mycaminose; dTDP-3-amino-2,3,6-trideoxy-4-keto-D-glucose; dTDP-5-dimethyl-L-lyxose; dTDP-3-oxo-2,6-dideoxy-D-glucose; dTDP-2,6-dideoxy-D-kanosamine; dTDP-D-angolosamine; dTDP-4-oxo-2,3,6-trideoxy-D-glucose; dTDP-4-amino-2,3,4,6-tetradeoxy-D-glucose; dTDP-D-forosamine; dTDP-3-methyl-4-oxo-2,6-dideoxy-D-glucose; dTDP-3-amino-3,6-dideoxy-alpha-D-galactopyranose; dTDP-3-dimethylamino-3,6-dideoxy-alpha-D-galactopyranose; dTDP-3-dehydro-6-deoxy-alpha-D-galactopyranose; dTDP-3-acetamido-3,6-dideoxy-alpha-D-galactopyranose; dTDP-alpha-D-fucofuranose; dTDP-3-O-methyl-4-oxo-2,6-dideoxy-L-mannose; dTDP-3-N,N-dimethylamino-2,3,6-trideoxy-4-keto-D-glucose; dTDP-3-N,N-dimethylamino-4-oxo-2,3,6-trideoxy-L-allose; dTDP-4-hydroxyamino-4,6-dideoxy-alpha-D-glucose; dTDP-4-deoxy-4-thio-alpha-D-digitoxose; dTDP-3-O-methyl-beta-L-rhamnose; dTDP-4-oxo-alpha-D-xylose; dTDP-4-oxo-2-deoxy-alpha-D-pentos-2-ene; dTDP-4-oxo-2-deoxy-beta-L-xylose; dTDP-4-amino-2,4-dideoxy-beta-L-xylose; dTDP-4-methylamino-2,4-dideoxy-beta-L-xylose; dTDP-4-ethylamino-3-O-methyl-2,4-dideoxy-L-threo-pentopyranose; dTDP-3-methyl-4-oxo-alpha-D-ribopyranose; dTDP-madurosamine

Modules complete in this genome
- dTDP-L-Rha biosynthesis, Glc-1P => dTDP-L-Rha (M00793)

Related pathways
- Novobiocin biosynthesis; Amino sugar and nucleotide sugar metabolism; Streptomycin biosynthesis
